A KEGG organism pathway
Organism: Gilliamella apicola (Prokaryotes > Bacteria > other Gammaproteobacteria > Gilliamella)
Genes are placed on KEGG's reference pathway by orthology. The organism may not use every step.

Reaction sequence 1
(1) D-Galactose <=> alpha-D-Galactose (R10619, EC 5.1.3.3). Catalysed by aldose 1-epimerase: GAPWK_2220.
(2) alpha-D-Galactose => alpha-D-Galactose 1-phosphate. ATP + alpha-D-Galactose <=> ADP + alpha-D-Galactose 1-phosphate (R01092, EC 2.7.1.6). Catalysed by galactokinase: GAPWK_2219.
(3) alpha-D-Galactose 1-phosphate + UDP-glucose <=> UDP-alpha-D-galactose + D-Glucose 1-phosphate. UDP-glucose + alpha-D-Galactose 1-phosphate <=> D-Glucose 1-phosphate + UDP-alpha-D-galactose (R00955, EC 2.7.7.12). Catalysed by UDPglucose--hexose-1-phosphate uridylyltransferase: GAPWK_2218.
(4) UDP-alpha-D-galactose <=> UDP-glucose. UDP-glucose <=> UDP-alpha-D-galactose (R00291, EC 5.1.3.2). Catalysed by UDP-glucose 4-epimerase: GAPWK_2217.

Further reactions
  D-Tagatose <=> D-Tagatose 6-phosphate. ATP + D-Tagatose <=> ADP + D-Tagatose 6-phosphate (R02927, EC 2.7.1.101). Catalysed by tagatose kinase: GAPWK_0481.
  D-Tagatose 6-phosphate <=> D-Tagatose 1,6-bisphosphate. D-Tagatose 6-phosphate + ATP <=> D-Tagatose 1,6-bisphosphate + ADP (R03236, EC 2.7.1.11, 2.7.1.144). Catalysed by 6-phosphofructokinase 1: GAPWK_0274; tagatose 6-phosphate kinase: GAPWK_0185.
  D-Tagatose 1,6-bisphosphate <=> Glycerone phosphate + D-Glyceraldehyde 3-phosphate (R01069, EC 4.1.2.40). Catalysed by tagatose 1,6-diphosphate aldolase: GAPWK_0358; tagatose 1,6-diphosphate aldolase GatY/KbaY: GAPWK_0186, GAPWK_0479.
  D-Tagatose 6-phosphate <=> D-Tagatose 1,6-bisphosphate. CTP + D-Tagatose 6-phosphate <=> CDP + D-Tagatose 1,6-bisphosphate (R03237, EC 2.7.1.11). Catalysed by 6-phosphofructokinase 1: GAPWK_0274.
  D-Tagatose 6-phosphate <=> D-Tagatose 1,6-bisphosphate. UTP + D-Tagatose 6-phosphate <=> UDP + D-Tagatose 1,6-bisphosphate (R03238, EC 2.7.1.11). Catalysed by 6-phosphofructokinase 1: GAPWK_0274.
  D-Tagatose 6-phosphate <=> D-Tagatose 1,6-bisphosphate. ITP + D-Tagatose 6-phosphate <=> IDP + D-Tagatose 1,6-bisphosphate (R03239, EC 2.7.1.11). Catalysed by 6-phosphofructokinase 1: GAPWK_0274.
  Galactitol => Galactitol 1-phosphate. Galactitol + Protein N(pi)-phospho-L-histidine <=> Galactitol 1-phosphate + Protein histidine (R05570, EC 2.7.1.200). Catalysed by galactitol PTS system EIIA component: GAPWK_0180, GAPWK_0375, GAPWK_0515, GAPWK_2233, GAPWK_2663; galactitol PTS system EIIB component: GAPWK_0181, GAPWK_0376, GAPWK_0516, GAPWK_2232, GAPWK_2234, GAPWK_2661; galactitol PTS system EIIC component: GAPWK_0182, GAPWK_0377, GAPWK_0517, GAPWK_2231, GAPWK_2235, GAPWK_2660.
  Galactitol 1-phosphate => D-Tagatose 6-phosphate. Galactitol 1-phosphate + NAD+ <=> D-Tagatose 6-phosphate + NADH + H+ (R05571, EC 1.1.1.251). Catalysed by galactitol-1-phosphate 5-dehydrogenase: GAPWK_0183.
  D-Galactose <=> D-Tagatose (R13545, EC 5.3.1.4). Catalysed by L-arabinose isomerase: GAPWK_2010.
  Lactose => alpha-D-Glucose + D-Galactose. Lactose + H2O <=> alpha-D-Glucose + D-Galactose (R01678, EC 3.2.1.23). Catalysed by beta-galactosidase: GAPWK_2031.
  alpha-D-Glucose <=> alpha-D-Glucose 6-phosphate. ATP + alpha-D-Glucose <=> ADP + alpha-D-Glucose 6-phosphate (R01786, EC 2.7.1.2). Catalysed by glucokinase: GAPWK_0931.
  Galactan => D-Galactose. Galactan + H2O <=> D-Galactose + Galactan (R01105, EC 3.2.1.23). Catalysed by beta-galactosidase: GAPWK_2031.
  alpha-D-Galactosyl-(1->3)-1D-myo-inositol <=> D-Galactose + myo-Inositol. alpha-D-Galactosyl-(1->3)-1D-myo-inositol + H2O <=> myo-Inositol + D-Galactose (R01194, EC 3.2.1.22). Catalysed by alpha-galactosidase: GAPWK_2028.
  Raffinose => Sucrose. Raffinose + H2O <=> D-Galactose + Sucrose (R01103, EC 3.2.1.22). Catalysed by alpha-galactosidase: GAPWK_2028.
  Sucrose => D-Glucose + D-Fructose. Sucrose + H2O <=> D-Fructose + D-Glucose (R00801, EC 3.2.1.20, 3.2.1.26). Catalysed by alpha-glucosidase: GAPWK_2204; beta-fructofuranosidase: GAPWK_2276, GAPWK_2788.
  Raffinose => Melibiose. Raffinose + H2O <=> Melibiose + D-Fructose (R02410, EC 3.2.1.26). Catalysed by beta-fructofuranosidase: GAPWK_2276, GAPWK_2788.
  Melibiose => D-Galactose + D-Glucose. Melibiose + H2O <=> D-Galactose + D-Glucose (R01101, EC 3.2.1.22). Catalysed by alpha-galactosidase: GAPWK_2028.
  Stachyose => D-Galactose + Raffinose. Stachyose + H2O <=> Raffinose + D-Galactose (R03634, EC 3.2.1.22). Catalysed by alpha-galactosidase: GAPWK_2028.
  Stachyose => D-Gal alpha 1->6D-Gal alpha 1->6D-Glucose. Stachyose + H2O <=> D-Gal alpha 1->6D-Gal alpha 1->6D-Glucose + D-Fructose (R03635, EC 3.2.1.26). Catalysed by beta-fructofuranosidase: GAPWK_2276, GAPWK_2788.
  D-Gal alpha 1->6D-Gal alpha 1->6D-Glucose => Melibiose + D-Galactose. D-Gal alpha 1->6D-Gal alpha 1->6D-Glucose + H2O <=> D-Galactose + Melibiose (R05549, EC 3.2.1.22). Catalysed by alpha-galactosidase: GAPWK_2028.
  D-Glucose 1-phosphate <=> UDP-glucose. UTP + D-Glucose 1-phosphate <=> Diphosphate + UDP-glucose (R00289, EC 2.7.7.9). Catalysed by UTP--glucose-1-phosphate uridylyltransferase: GAPWK_2465.
  D-Glucose 1-phosphate <=> alpha-D-Glucose 6-phosphate (R00959, EC 5.4.2.2). Catalysed by phosphoglucomutase: GAPWK_1832.
  3-beta-D-Galactosyl-sn-glycerol <=> Glycerol + D-Galactose. 3-beta-D-Galactosyl-sn-glycerol + H2O <=> D-Galactose + Glycerol (R01104, EC 3.2.1.22). Catalysed by alpha-galactosidase: GAPWK_2028.
  Epimelibiose <=> D-Mannose + D-Galactose. Epimelibiose + H2O <=> D-Mannose + D-Galactose (R01329, EC 3.2.1.22). Catalysed by alpha-galactosidase: GAPWK_2028.
  Melibiitol <=> D-Sorbitol + D-Galactose. Melibiitol + H2O <=> D-Sorbitol + D-Galactose (R02926, EC 3.2.1.22). Catalysed by alpha-galactosidase: GAPWK_2028.

Name of this pathway: Galactose metabolism - Gilliamella apicola
KEGG pathway gap00052
Class: Metabolism > Carbohydrate metabolism

Modules complete in this genome
  Galactose degradation, Leloir pathway, galactose => alpha-D-glucose-1P (M00632)
  UDP-Gal biosynthesis, Gal => UDP-Gal (M00554)
